Organism: Aphanomyces astaci. Proteins placed by automatic annotation (unreviewed entries).

Sub-pathway: N-formimidoyl-L-glutamate from L-histidine
Step 2 of 3: urocanate hydratase (EC 4.2.1.49). Genes: B5M09_005033 (A0A3R7WGI4)
  4-imidazolone-5-propanoate = trans-urocanate + H2O [RHEA:13101]
Step 3 of 3: imidazolonepropionase (EC 3.5.2.7). Genes: B5M09_008859 (W4FLC3)
  4-imidazolone-5-propanoate + H2O = N-formimidoyl-L-glutamate [RHEA:23660]

Pathway: L-histidine degradation into L-glutamate (amino-acid degradation) in Aphanomyces astaci.
